Coenzyme metabolism > coenzyme A biosynthesis
Arabidopsis thaliana, MapMan bin assignment (PLAZA 5.0)

Identifier: 7.4
Parent bin: Coenzyme metabolism
Child terms with annotated genes: Coenzyme metabolism > coenzyme A biosynthesis > pantothenate biosynthesis (3); Coenzyme metabolism > coenzyme A biosynthesis > pantothenate kinase (2); Coenzyme metabolism > coenzyme A biosynthesis > phosphopantothenoylcysteine synthetase (2); Coenzyme metabolism > coenzyme A biosynthesis > phosphopantothenoylcysteine decarboxylase (2); Coenzyme metabolism > coenzyme A biosynthesis > phosphopantetheine adenylyl transferase (1); Coenzyme metabolism > coenzyme A biosynthesis > dephospho-coenzyme A kinase (1)

Coenzyme metabolism > coenzyme A biosynthesis > pantothenate biosynthesis (3):
KPHMT1, PANB2, PANC

Coenzyme metabolism > coenzyme A biosynthesis > pantothenate kinase (2):
- PANK1 (pantothenate kinase 1)
- PANK2 (pantothenate kinase 2)

Coenzyme metabolism > coenzyme A biosynthesis > phosphopantothenoylcysteine synthetase (2):
- AT5G02080 (phosphopantothenate-cysteine ligase-like protein)
- COAB (4-phospho-panto-thenoylcysteine synthetase)

Coenzyme metabolism > coenzyme A biosynthesis > phosphopantothenoylcysteine decarboxylase (2):
ATHAL3B, HAL3A

Coenzyme metabolism > coenzyme A biosynthesis > phosphopantetheine adenylyl transferase (1):
- COAD (4-phosphopantetheine adenylyltransferase)

Coenzyme metabolism > coenzyme A biosynthesis > dephospho-coenzyme A kinase (1):
- ATCOAE (dephospho-CoA kinase family)
